Prolinemia Type II (SMP0120539, PW121795)

Organism: Mus musculus
Category: Metabolite Pathway / Disease
Propagated by homology from SMP0000208

Summary:
Prolinemia Type II is caused by mutation in the pyrroline-5-carboxylate dehydrogenase gene (P5CDH) mitochondrial matrix NAD-dependent dehydrogenase. This dehydrogenase is a catalyst for converting pyrroline-5-carboxylate to glutamate in the proline degradation pathway. An enzyme defect causes accumulation of glycine, hydroxyproline and proline in the urine, ornithine in the serum and proline in plasma. Symptoms include mental retardation, acute and chronic renal failure, and seizures.

Proteins:
Nitric oxide synthase, brain (Nos1, Q9Z0J4); Aspartate aminotransferase, cytoplasmic (Got1, P05201); D-amino-acid oxidase (Dao, P18894); Argininosuccinate lyase (Asl, Q91YI0); Pyrroline-5-carboxylate reductase 2 (Pycr2, Q922Q4); Ornithine aminotransferase, mitochondrial (Oat, P29758); Arginase-1 (Arg1, Q61176); Bifunctional glutamate/proline--tRNA ligase (Eprs1, Q8CGC7); Creatine kinase B-type (Ckb, Q04447); Probable arginine--tRNA ligase, mitochondrial (Rars2, Q3U186); Prolyl 4-hydroxylase subunit alpha-3 (P4ha3, Q6W3F0); Argininosuccinate synthase (Ass1, P16460); Proline dehydrogenase 1, mitochondrial (Prodh, Q9WU79); CAD protein (Cad, B2RQC6); Delta-1-pyrroline-5-carboxylate dehydrogenase, mitochondrial (Aldh4a1, Q8CHT0); Guanidinoacetate N-methyltransferase (Gamt, O35969); Glycine amidinotransferase, mitochondrial (Gatm, Q9D964); Glutamate dehydrogenase 1, mitochondrial (Glud1, P26443); Mitochondrial uncoupling protein 3 (Ucp3, P56501); Ornithine carbamoyltransferase, mitochondrial (Otc, P11725)

Metabolites:
1-Pyrroline-2-carboxylic acid; 1-Pyrroline-4-hydroxy-2-carboxylate; 1-Pyrroline-5-carboxylic acid; 4-Hydroxy-2-oxoglutaric acid; 4-Hydroxy-L-glutamic acid; 4-Hydroxyproline; Adenosine diphosphate; Adenosine monophosphate; Adenosine triphosphate; Ammonia; Argininosuccinic acid; Carbamoyl phosphate; Carbon dioxide; Citrulline; Creatine; D-Proline; Fumaric acid; Glycine; Guanidoacetic acid; Hydrogen Ion; Hydrogen peroxide; L-4-Hydroxyglutamate semialdehyde; L-Arginine; L-Aspartic acid; L-Glutamic acid; L-Glutamic γ-semialdehyde; L-Proline; N(omega)-Hydroxyarginine; NAD; NADH; NADP; NADPH; Nitric oxide; Ornithine; Oxalacetic acid; Oxoglutaric acid; Oxygen; Phosphate; Phosphocreatine; Phosphoric acid; Pyrophosphate; Pyrroline hydroxycarboxylic acid; S-Adenosylhomocysteine; S-Adenosylmethionine; Succinic acid; Urea; Water

Reactions:
1. Carbon dioxide + 2 Adenosine triphosphate + Ammonia + Water => Carbamoyl phosphate + Phosphoric acid + 2 Adenosine diphosphate; catalysed by CAD protein (Cad); EC 6.3.4.16; in Mitochondrion
2. Carbamoyl phosphate + Ornithine => Citrulline + Phosphate; catalysed by Ornithine carbamoyltransferase, mitochondrial (Otc); EC 2.1.3.3; in Mitochondrial Matrix
3. Transport: 0 Citrulline [Mitochondrial Matrix] + Ornithine [Cytoplasm] => 0 Citrulline [Cytoplasm] + Ornithine [Mitochondrial Matrix]; transporter: Mitochondrial uncoupling protein 3 (Ucp3)
4. L-Aspartic acid + Citrulline + Adenosine triphosphate => Adenosine monophosphate + Argininosuccinic acid + Pyrophosphate; catalysed by Argininosuccinate synthase (Ass1); EC 6.3.4.5; in Cytoplasm
5. 2 Argininosuccinic acid => Fumaric acid + L-Arginine; catalysed by Argininosuccinate lyase (Asl); EC 4.3.2.1; in Cytoplasm
6. L-Arginine + tRNA(Arg) + Adenosine triphosphate => Adenosine monophosphate + Pyrophosphate + L-Arginyl-tRNA(Arg); catalysed by Probable arginine--tRNA ligase, mitochondrial (Rars2); EC 6.1.1.19; in Mitochondrial Matrix
7. Glycine + L-Arginine <=> Guanidoacetic acid + Ornithine; catalysed by Glycine amidinotransferase, mitochondrial (Gatm); EC 2.1.4.1; in Mitochondrial Matrix
8. Guanidoacetic acid + S-Adenosylmethionine => Creatine + S-Adenosylhomocysteine; catalysed by Guanidinoacetate N-methyltransferase (Gamt); EC 2.1.1.2; in Cytoplasm
9. Creatine + Adenosine triphosphate => Phosphocreatine + Adenosine diphosphate; catalysed by Creatine kinase B-type (Ckb); EC 2.7.3.2; in Cytoplasm
10. L-Arginine + Water => Ornithine + Urea; catalysed by Arginase-1 (Arg1); EC 3.5.3.1; in Cytoplasm
11. 4 Oxygen + 2 L-Arginine + 3 NADPH => 2 Nitric oxide + 3 NADP + 2 N(omega)-Hydroxyarginine + 4 Water; catalysed by Nitric-oxide synthase, brain (Nos1); EC 1.14.13.39; in Cell Membrane
12. Oxoglutaric acid + Ornithine <=> L-Glutamic γ-semialdehyde + L-Glutamic acid; catalysed by Ornithine aminotransferase, mitochondrial (Oat); EC 2.6.1.13; in Mitochondrial Matrix
13. L-Glutamic γ-semialdehyde + Water + NAD => L-Glutamic acid + NADH + Hydrogen Ion; catalysed by Delta-1-pyrroline-5-carboxylate dehydrogenase, mitochondrial (Aldh4a1); EC 1.2.1.88; in Mitochondrial Matrix
14. Water + L-Glutamic acid + NAD => Ammonia + Oxoglutaric acid + NADH; catalysed by Glutamate dehydrogenase 1, mitochondrial (Glud1); EC 1.4.1.3; in Mitochondrial Matrix
15. L-Glutamic γ-semialdehyde <=> 1-Pyrroline-5-carboxylic acid; spontaneous; in Mitochondrial Matrix
16. 1-Pyrroline-5-carboxylic acid <=> L-Proline; catalysed by Proline dehydrogenase 1, mitochondrial (Prodh); EC 1.5.5.2; in Mitochondrial Matrix
17. L-Proline + NAD => 1-Pyrroline-5-carboxylic acid + NADH; catalysed by Pyrroline-5-carboxylate reductase 2 (Pycr2); EC 1.5.1.2; in Cytoplasm
18. 2 Water + 1-Pyrroline-5-carboxylic acid + NAD <=> L-Glutamic acid + NADH; catalysed by Delta-1-pyrroline-5-carboxylate dehydrogenase, mitochondrial (Aldh4a1); in Mitochondrial Matrix
19. L-Proline => D-Proline; in Cytosol
20. D-Proline + Water + Oxygen => 1-Pyrroline-2-carboxylic acid + Hydrogen peroxide + Ammonia; catalysed by D-amino-acid oxidase (Dao); EC 1.4.3.3; in Lysosome
21. Adenosine triphosphate + tRNA(Pro) + L-Proline => Adenosine monophosphate + L-Prolyl-tRNA(Pro) + Pyrophosphate; catalysed by Bifunctional glutamate/proline--tRNA ligase (Eprs1); in Cytoplasm
22. Oxygen + Oxoglutaric acid + L-Proline => 4-Hydroxyproline + Carbon dioxide + Succinic acid; catalysed by Prolyl 4-hydroxylase (P4ha3); EC 1.14.11.2; in Cytoplasm
23. 4-Hydroxyproline + NAD => NADH + Pyrroline hydroxycarboxylic acid; catalysed by Pyrroline-5-carboxylate reductase 2 (Pycr2); EC 1.5.1.2; in Cytoplasm
24. NAD + Water + Pyrroline hydroxycarboxylic acid => 4-Hydroxy-L-glutamic acid + NADPH; catalysed by Delta-1-pyrroline-5-carboxylate dehydrogenase, mitochondrial (Aldh4a1); EC 1.2.1.88; in Mitochondrion
25. 4-Hydroxy-L-glutamic acid <=> L-4-Hydroxyglutamate semialdehyde; catalysed by Proline dehydrogenase 1, mitochondrial (Prodh); EC 1.5.5.2; in Mitochondrion
26. NAD + 4-Hydroxy-L-glutamic acid + Water => NADPH + L-4-Hydroxyglutamate semialdehyde; catalysed by Delta-1-pyrroline-5-carboxylate dehydrogenase, mitochondrial (Aldh4a1); EC 1.2.1.88; in Mitochondrion
27. Oxalacetic acid + 4-Hydroxy-L-glutamic acid => L-Aspartic acid + 4-Hydroxy-2-oxoglutaric acid; catalysed by Aspartate aminotransferase, cytoplasmic (Got1); in Cytosol
28. Pyrroline hydroxycarboxylic acid <=> L-4-Hydroxyglutamate semialdehyde; spontaneous; in Mitochondrion
29. Water + 4-Hydroxyproline + Oxygen => 1-Pyrroline-4-hydroxy-2-carboxylate + Hydrogen peroxide + Ammonia; catalysed by D-amino-acid oxidase (Dao); EC 1.4.3.3; in Lysosome
30. 4-Hydroxyproline <=> Pyrroline hydroxycarboxylic acid; catalysed by Proline dehydrogenase 1, mitochondrial (Prodh); EC 1.5.5.2; in Mitochondrial Matrix

Linked pathways:
D-Arginine and D-Ornithine Metabolism (SMP0000036) via Ornithine, L-Arginine; Alanine Metabolism (SMP0000055) via L-Aspartic acid; Citric Acid Cycle (SMP0000057) via Fumaric acid

References:
PMID 24931297, PMID 1708740, PMID 15489334, PMID 21183079, PMID 16141072, PMID 19468303, PMID 1711373, PMID 1286668, PMID 10192398